A KEGG organism pathway
Organism: Candidatus Pseudothioglobus singularis (Prokaryotes > Bacteria > other Gammaproteobacteria > Pseudothioglobus)
Projected from a reference pathway through KEGG orthologs, so not all of it need apply to this organism.

Reactions
L-Tyrosine <=> 3-(4-Hydroxyphenyl)pyruvate. L-Tyrosine + 2-Oxoglutarate <=> 3-(4-Hydroxyphenyl)pyruvate + L-Glutamate (R00734, EC 2.6.1.1, 2.6.1.9). Catalysed by aspartate aminotransferase: W908_03370; histidinol-phosphate aminotransferase: W908_04635, W908_07440.
Succinate semialdehyde => Succinate. Succinate semialdehyde + NAD+ + H2O <=> Succinate + NADH + H+ (R00713, EC 1.2.1.16). Catalysed by succinate-semialdehyde dehydrogenase / glutarate-semialdehyde dehydrogenase: gabD (W908_02460).
Succinate semialdehyde => Succinate. Succinate semialdehyde + NADP+ + H2O <=> Succinate + NADPH + H+ (R00714, EC 1.2.1.16, 1.2.1.79). Catalysed by succinate-semialdehyde dehydrogenase / glutarate-semialdehyde dehydrogenase: gabD.

The pathway described above: Tyrosine metabolism - Candidatus Pseudothioglobus singularis
KEGG pathway tsn00350
Class: Metabolism > Amino acid metabolism
